A KEGG organism pathway
Organism: Enterococcus montenegrensis (Prokaryotes > Bacteria > Bacilli > Enterococcus)
Derived from the reference map by orthology, which does not show that the pathway is active here.
Only part of this genome's gene assignments is listed here.

[Reaction sequence 1]
(1) L-Serine => O-Acetyl-L-serine. L-Serine + Acetyl-CoA <=> O-Acetyl-L-serine + CoA (R00586, EC 2.3.1.30). Catalysed by serine O-acetyltransferase: cysE (P3T75_12940).
(2) O-Acetyl-L-serine + Hydrogen sulfide => L-Cysteine. O-Acetyl-L-serine + Hydrogen sulfide <=> L-Cysteine + Acetate (R00897, EC 2.5.1.47). Catalysed by cysteine synthase: P3T75_02465, cysK (P3T75_06635).

[Further reactions]
- 3'-Phosphoadenylyl sulfate => Adenylyl sulfate. 3'-Phosphoadenylyl sulfate + H2O <=> Adenylyl sulfate + Orthophosphate (R00508, EC 3.1.3.7). Catalysed by bifunctional oligoribonuclease and PAP phosphatase NrnA: P3T75_10225.
- L-Homoserine => O-Succinyl-L-homoserine. Succinyl-CoA + L-Homoserine <=> CoA + O-Succinyl-L-homoserine (R01777, EC 2.3.1.46). Catalysed by homoserine O-succinyltransferase/O-acetyltransferase: metA (P3T75_08665).

This pathway is Sulfur metabolism - Enterococcus montenegrensis.
KEGG pathway ems00920
Class: Metabolism > Energy metabolism

[Modules complete in this genome]
- Cysteine biosynthesis, serine => cysteine (M00021)
